MapMan bin: nucleotide metabolism
Species: Physcomitrium patens
Database: MapMan bin assignment (MapMan 3, cosmoss V1.6)
Identifier: 23
Child terms with annotated genes: nucleotide metabolism > synthesis (53); nucleotide metabolism > degradation (63); nucleotide metabolism > salvage (63); nucleotide metabolism > phosphotransfer and pyrophosphatases (58); nucleotide metabolism > deoxynucleotide metabolism (23)

Genes assigned to this bin (3):
- Pp1s154_118V6.1
- Pp1s96_83V6.1
- Pp1s77_258V6.1

Further genes annotated to more specific terms (257):
Pp1s101_168V6.1, Pp1s101_168V6.2, Pp1s103_75V6.1, Pp1s105_151V6.1, Pp1s105_151V6.2, Pp1s105_151V6.3, Pp1s108_182V6.1, Pp1s10_183V6.1, Pp1s10_183V6.2, Pp1s10_28V6.1, Pp1s10_323V6.1, Pp1s10_323V6.2, Pp1s10_323V6.3, Pp1s10_323V6.4, Pp1s10_57V6.1, Pp1s112_188V6.1, Pp1s113_38V6.1, Pp1s114_124V6.1, Pp1s11_3V6.1, Pp1s123_105V6.1, Pp1s12_192V6.1, Pp1s131_4V6.1, Pp1s135_25V6.1, Pp1s138_80V6.1, Pp1s138_80V6.2,
Pp1s140_172V6.1, Pp1s142_119V6.1, Pp1s142_132V6.1, Pp1s142_132V6.2, Pp1s145_2V6.1, Pp1s146_98V6.1, Pp1s14_281V6.1, Pp1s14_281V6.2, Pp1s14_281V6.3, Pp1s14_311V6.1, Pp1s14_311V6.2, Pp1s150_109V6.1, Pp1s152_123V6.1, Pp1s154_133V6.1, Pp1s154_133V6.2, Pp1s158_108V6.1, Pp1s158_108V6.2, Pp1s158_188V6.1, Pp1s15_126V6.1, Pp1s160_136V6.1, Pp1s161_105V6.1, Pp1s165_12V6.1, Pp1s165_132V6.1, Pp1s165_13V6.1, Pp1s165_17V6.1,
Pp1s168_82V6.1, Pp1s173_103V6.1, Pp1s173_103V6.2, Pp1s173_63V6.1, Pp1s175_104V6.1, Pp1s175_128V6.1, Pp1s184_47V6.1, Pp1s184_47V6.2, Pp1s184_47V6.3, Pp1s189_43V6.1, Pp1s195_46V6.1, Pp1s199_45V6.1, Pp1s199_45V6.2, Pp1s199_45V6.3, Pp1s199_45V6.4, Pp1s19_94V6.1, Pp1s1_401V6.1, Pp1s201_111V6.1, Pp1s204_36V6.1, Pp1s209_59V6.1, Pp1s209_59V6.2, Pp1s209_59V6.3, Pp1s212_43V6.1, Pp1s212_43V6.2, Pp1s214_32V6.1,
Pp1s214_32V6.2, Pp1s215_91V6.1, Pp1s217_28V6.1, Pp1s218_28V6.1, Pp1s218_28V6.2, Pp1s21_311V6.1, Pp1s21_311V6.2, Pp1s21_311V6.3, Pp1s223_42V6.1, Pp1s224_47V6.1, Pp1s226_41V6.1, Pp1s22_258V6.1, Pp1s22_258V6.2, Pp1s233_91V6.1, Pp1s234_106V6.1, Pp1s238_77V6.1, Pp1s239_23V6.1, Pp1s239_23V6.2, Pp1s239_40V6.1, Pp1s241_40V6.1, Pp1s243_57V6.1, Pp1s24_199V6.1, Pp1s24_97V6.1, Pp1s259_32V6.1, Pp1s259_32V6.2,
Pp1s25_361V6.1, Pp1s25_73V6.1, Pp1s269_71V6.1, Pp1s276_21V6.1, Pp1s27_285V6.1, Pp1s27_92V6.1, Pp1s284_46V6.1, Pp1s286_5V6.1, Pp1s28_327V6.1, Pp1s291_29V6.1, Pp1s294_45V6.1, Pp1s294_50V6.1, Pp1s294_50V6.2, Pp1s29_152V6.1, Pp1s29_221V6.1, Pp1s29_221V6.2, Pp1s2_34V6.1, Pp1s2_503V6.1, Pp1s307_66V6.1, Pp1s307_76V6.1, Pp1s315_67V6.1, Pp1s31_142V6.1, Pp1s31_221V6.1, Pp1s31_221V6.2, Pp1s334_21V6.1,
Pp1s336_65V6.1, Pp1s338_42V6.1, Pp1s338_42V6.2, Pp1s338_42V6.3, Pp1s33_96V6.1, Pp1s343_21V6.1, Pp1s34_360V6.1, Pp1s353_37V6.1, Pp1s353_3V6.1, Pp1s357_22V6.1, Pp1s35_95V6.1, Pp1s36_225V6.1, Pp1s36_341V6.1, Pp1s370_24V6.1, Pp1s372_60V6.1, Pp1s373_1V6.1, Pp1s373_1V6.2, Pp1s373_1V6.3, Pp1s376_42V6.1, Pp1s386_21V6.1, Pp1s387_50V6.1, Pp1s38_200V6.1, Pp1s38_256V6.1, Pp1s38_59V6.1, Pp1s3_432V6.1,
Pp1s402_11V6.1, Pp1s403_8V6.1, Pp1s40_148V6.1, Pp1s40_148V6.2, Pp1s40_53V6.1, Pp1s40_57V6.1, Pp1s40_57V6.2, Pp1s412_44V6.1, Pp1s415_3V6.1, Pp1s41_115V6.1, Pp1s41_115V6.2, Pp1s41_155V6.1, Pp1s41_155V6.2, Pp1s41_228V6.1, Pp1s41_242V6.1, Pp1s426_43V6.1, Pp1s42_193V6.1, Pp1s42_193V6.2, Pp1s42_193V6.3, Pp1s42_193V6.4, Pp1s42_59V6.1, Pp1s42_59V6.2, Pp1s42_59V6.3, Pp1s431_14V6.2, Pp1s43_32V6.1,
Pp1s444_11V6.1, Pp1s44_126V6.1, Pp1s44_264V6.1, Pp1s45_111V6.1, Pp1s45_111V6.2, Pp1s46_281V6.1, Pp1s46_53V6.1, Pp1s47_263V6.1, Pp1s482_1V6.1, Pp1s488_8V6.1, Pp1s49_285V6.1, Pp1s4_450V6.1, Pp1s4_450V6.2, Pp1s50_217V6.1, Pp1s51_31V6.1, Pp1s51_31V6.2, Pp1s52_50V6.1, Pp1s539_4V6.1, Pp1s539_4V6.2, Pp1s53_111V6.1, Pp1s552_1V6.1, Pp1s55_196V6.1, Pp1s55_252V6.1, Pp1s56_113V6.1, Pp1s59_265V6.1,
Pp1s59_265V6.2, Pp1s59_93V6.2, Pp1s59_93V6.3, Pp1s59_93V6.5, Pp1s5_222V6.1, Pp1s5_222V6.2, Pp1s5_276V6.1, Pp1s5_383V6.1, Pp1s61_267V6.1, Pp1s62_217V6.1, Pp1s6453_1V6.1, Pp1s64_38V6.1, Pp1s66_188V6.1, Pp1s67_257V6.1, Pp1s68_227V6.1, Pp1s69_127V6.1, Pp1s6_425V6.1, Pp1s70_117V6.1, Pp1s72_262V6.1, Pp1s74_140V6.1, Pp1s74_25V6.1, Pp1s75_250V6.2, Pp1s75_250V6.3, Pp1s75_250V6.4, Pp1s77_89V6.1,
Pp1s78_3V6.1, Pp1s78_3V6.2, Pp1s79_48V6.1, Pp1s7_497V6.1, Pp1s80_141V6.1, Pp1s80_57V6.1, Pp1s83_183V6.1, Pp1s83_223V6.1, Pp1s83_223V6.2, Pp1s83_223V6.3, Pp1s83_223V6.4, Pp1s83_234V6.1, Pp1s83_234V6.2, Pp1s83_234V6.3, Pp1s83_234V6.4, Pp1s83_28V6.1, Pp1s83_28V6.2, Pp1s87_175V6.1, Pp1s87_175V6.2, Pp1s87_175V6.3, Pp1s87_175V6.4, Pp1s8_124V6.1, Pp1s8_239V6.1, Pp1s91_134V6.1, Pp1s91_57V6.1,
Pp1s91_57V6.2, Pp1s9537_1V6.1, Pp1s99_13V6.1, Pp1s99_13V6.2, Pp1s99_13V6.3, Pp1s99_13V6.4, Pp1s9_79V6.1
